Pathway: Phosphatidylinositol signaling system - Poecilia latipinna (sailfin molly)
KEGG pathway plai04070
Organism: Poecilia latipinna (sailfin molly) (Eukaryotes > Animals > Fishes > other Teleostei)
Projected from a reference pathway through KEGG orthologs, so not all of it need apply to this organism.
Class: Environmental Information Processing > Signal transduction

## Reactions
1D-myo-Inositol 3-phosphate => myo-Inositol. 1D-myo-Inositol 3-phosphate + H2O <=> myo-Inositol + Orthophosphate (R01187, EC 3.1.3.25). Catalysed by myo-inositol-1(or 4)-monophosphatase: 106935190, 106947338, impa1 (106951162).
myo-Inositol + CDP-diacylglycerol => 1-Phosphatidyl-D-myo-inositol. CDP-diacylglycerol + myo-Inositol <=> CMP + 1-Phosphatidyl-D-myo-inositol (R01802, EC 2.7.8.11). Catalysed by CDP-diacylglycerol--inositol 3-phosphatidyltransferase: cdipt (106940456).
1-Phosphatidyl-D-myo-inositol => 1,2-Diacyl-sn-glycerol + Inositol 1-phosphate. 1-Phosphatidyl-D-myo-inositol + H2O <=> Inositol 1-phosphate + 1,2-Diacyl-sn-glycerol (R03332, EC 3.1.4.11). Catalysed by phosphatidylinositol phospholipase C, gamma-1: 106937578, plcg1 (106940345); phosphatidylinositol phospholipase C, delta: 106934656, plcd4 (106945400), 106948888, 106948889, plcd3a (106953287), 106960990, 106964748; phosphatidylinositol phospholipase C, beta: plcb1 (106946450), plcb3 (106947996), plcb2 (106952301), plcb4b (106954535), plcb1 (106959955); phosphatidylinositol phospholipase C, gamma-2: plcg2 (106936613); phosphatidylinositol phospholipase C, epsilon: 106936294; phosphatidylinositol phospholipase C, zeta: 106959108.
Inositol 1-phosphate => myo-Inositol. Inositol 1-phosphate + H2O <=> myo-Inositol + Orthophosphate (R01185, EC 3.1.3.25). Catalysed by myo-inositol-1(or 4)-monophosphatase: 106935190, 106947338, impa1.
1,2-Diacyl-sn-glycerol => Phosphatidate. ATP + 1,2-Diacyl-sn-glycerol <=> ADP + Phosphatidate (R02240, EC 2.7.1.107). Catalysed by diacylglycerol kinase (ATP): 106938935, 106939187, 106945520, dgkg (106947586), dgkd (106951495), dgkaa (106955972), dgki (106956170), 106957296, dgkq (106958576), dgkb (106959925), dgke (106962912), 106963955.
Phosphatidate => CDP-diacylglycerol. CTP + Phosphatidate <=> Diphosphate + CDP-diacylglycerol (R01799, EC 2.7.7.41). Catalysed by phosphatidate cytidylyltransferase: 106937130, cds2 (106957682).
1-Phosphatidyl-D-myo-inositol => 1-Phosphatidyl-1D-myo-inositol 4-phosphate. ATP + 1-Phosphatidyl-D-myo-inositol <=> ADP + 1-Phosphatidyl-1D-myo-inositol 4-phosphate (R03361, EC 2.7.1.67). Catalysed by phosphatidylinositol 4-kinase A: pi4kaa (106947454), pi4kab (106958047); phosphatidylinositol 4-kinase type 2: pi4k2b (106964615), pi4k2a (106964644); phosphatidylinositol 4-kinase B: 106941236, pi4kb (106952733).
1-Phosphatidyl-1D-myo-inositol 4-phosphate => 1-Phosphatidyl-D-myo-inositol 4,5-bisphosphate. ATP + 1-Phosphatidyl-1D-myo-inositol 4-phosphate <=> ADP + 1-Phosphatidyl-D-myo-inositol 4,5-bisphosphate (R03469, EC 2.7.1.68). Catalysed by 1-phosphatidylinositol-4-phosphate 5-kinase: pip5k1ba (106935285), pip5k1ab (106937891), 106941637, pip5k1ca (106949671), 106959156, 106961710.
1-Phosphatidyl-D-myo-inositol 4,5-bisphosphate => D-myo-Inositol 1,4,5-trisphosphate + 1,2-Diacyl-sn-glycerol. 1-Phosphatidyl-D-myo-inositol 4,5-bisphosphate + H2O <=> D-myo-Inositol 1,4,5-trisphosphate + 1,2-Diacyl-sn-glycerol (R03435, EC 3.1.4.11). Catalysed by phosphatidylinositol phospholipase C, gamma-1: 106937578, plcg1; phosphatidylinositol phospholipase C, delta: 106934656, plcd4, 106948888, 106948889, plcd3a, 106960990, 106964748; phosphatidylinositol phospholipase C, beta: plcb1, plcb3, plcb2, plcb4b; phosphatidylinositol phospholipase C, gamma-2: plcg2; phosphatidylinositol phospholipase C, epsilon: 106936294; phosphatidylinositol phospholipase C, zeta: 106959108.
D-myo-Inositol 1,4,5-trisphosphate => 1D-myo-Inositol 1,4-bisphosphate. D-myo-Inositol 1,4,5-trisphosphate + H2O <=> 1D-myo-Inositol 1,4-bisphosphate + Orthophosphate (R03394, EC 3.1.3.56). Catalysed by inositol polyphosphate 5-phosphatase INPP5A: inpp5a (106948104), inpp5l (106950397).
1D-myo-Inositol 1,4-bisphosphate => myo-Inositol 4-phosphate. 1D-myo-Inositol 1,3,4-trisphosphate + H2O <=> D-myo-Inositol 3,4-bisphosphate + Orthophosphate (R03427, EC 3.1.3.57). Catalysed by inositol polyphosphate 1-phosphatase: inpp1 (106934496).
myo-Inositol 4-phosphate => myo-Inositol. myo-Inositol 4-phosphate + H2O <=> myo-Inositol + Orthophosphate (R01186, EC 3.1.3.25). Catalysed by myo-inositol-1(or 4)-monophosphatase: 106935190, 106947338, impa1.
D-myo-Inositol 1,4,5-trisphosphate => 1D-myo-Inositol 1,3,4,5-tetrakisphosphate. ATP + D-myo-Inositol 1,4,5-trisphosphate <=> ADP + 1D-myo-Inositol 1,3,4,5-tetrakisphosphate (R03433, EC 2.7.1.127). Catalysed by 1D-myo-inositol-triphosphate 3-kinase: itpkb (106936103), 106936707, itpkcb (106939435), itpka (106954624).
1D-myo-Inositol 1,3,4,5-tetrakisphosphate => 1D-myo-Inositol 1,3,4-trisphosphate. 1D-myo-Inositol 1,3,4,5-tetrakisphosphate + H2O <=> 1D-myo-Inositol 1,3,4-trisphosphate + Orthophosphate (R03430, EC 3.1.3.56). Catalysed by inositol polyphosphate 5-phosphatase INPP5A: inpp5a, inpp5l.
1D-myo-Inositol 1,3,4-trisphosphate => D-myo-Inositol 3,4-bisphosphate. 1D-myo-Inositol 1,4-bisphosphate + H2O <=> myo-Inositol 4-phosphate + Orthophosphate (R03393, EC 3.1.3.57). Catalysed by inositol polyphosphate 1-phosphatase: inpp1.
1D-myo-Inositol 1,3,4-trisphosphate => 1D-myo-Inositol 1,3,4,6-tetrakisphosphate. ATP + 1D-myo-Inositol 1,3,4-trisphosphate <=> ADP + 1D-myo-Inositol 1,3,4,6-tetrakisphosphate (R03429, EC 2.7.1.159). Catalysed by inositol-1,3,4-trisphosphate 5/6-kinase / inositol-tetrakisphosphate 1-kinase: itpk1b (106956954).
1D-myo-Inositol 1,3,4,6-tetrakisphosphate => 1D-myo-Inositol 1,3,4,5,6-pentakisphosphate. ATP + 1D-myo-Inositol 1,3,4,6-tetrakisphosphate <=> ADP + 1D-myo-Inositol 1,3,4,5,6-pentakisphosphate (R03478, EC 2.7.1.140). Catalysed by inositol-polyphosphate multikinase: ipmkb (106963314).
1D-myo-Inositol 1,3,4,5,6-pentakisphosphate => Phytic acid. Phytic acid + ADP <=> 1D-myo-Inositol 1,3,4,5,6-pentakisphosphate + ATP (R05202, EC 2.7.1.158). Catalysed by inositol-pentakisphosphate 2-kinase: ippk (106956018).
Phytic acid => 1-Diphosinositol pentakisphosphate. ATP + Phytic acid <=> ADP + 1-Diphosinositol pentakisphosphate (R05799, EC 2.7.4.24). Catalysed by inositol-hexakisphosphate/diphosphoinositol-pentakisphosphate 1-kinase: 106953015, 106960855.
1-Diphosinositol pentakisphosphate => 1D-myo-Inositol 1,5-bis(diphosphate) 2,3,4,6-tetrakisphosphate. ATP + 1-Diphosinositol pentakisphosphate <=> ADP + 1D-myo-Inositol 1,5-bis(diphosphate) 2,3,4,6-tetrakisphosphate (R10548, EC 2.7.4.21). Catalysed by inositol-hexakisphosphate 5-kinase: ip6k1 (106950027), 106950548, 106953256, 106958413.
Phytic acid => 5-PP-InsP5. ATP + Phytic acid <=> ADP + 5-PP-InsP5 (R09087, EC 2.7.4.21). Catalysed by inositol-hexakisphosphate 5-kinase: ip6k1, 106950548, 106953256, 106958413.
5-PP-InsP5 => 1D-myo-Inositol 1,5-bis(diphosphate) 2,3,4,6-tetrakisphosphate. ATP + 5-PP-InsP5 <=> ADP + 1D-myo-Inositol 1,5-bis(diphosphate) 2,3,4,6-tetrakisphosphate (R08964, EC 2.7.4.24). Catalysed by inositol-hexakisphosphate/diphosphoinositol-pentakisphosphate 1-kinase: 106953015, 106960855.
1D-myo-Inositol 1,3,4-trisphosphate => D-myo-Inositol 1,3-bisphosphate. 1D-myo-Inositol 1,3,4-trisphosphate + H2O <=> D-myo-Inositol 1,3-bisphosphate + Orthophosphate (R10950, EC 3.1.3.66). Catalysed by inositol polyphosphate-4-phosphatase: inpp4aa (106948786), inpp4b (106949372), 106958016.
D-myo-Inositol 1,3-bisphosphate => Inositol 1-phosphate. D-myo-Inositol 1,3-bisphosphate + H2O <=> Inositol 1-phosphate + Orthophosphate (R03330, EC 3.1.3.64). Catalysed by myotubularin: mtm1 (106947013).
1D-myo-Inositol 1,3,4,5-tetrakisphosphate => 1D-myo-Inositol 1,3,4,5,6-pentakisphosphate. ATP + 1D-myo-Inositol 1,3,4,5-tetrakisphosphate <=> ADP + 1D-myo-Inositol 1,3,4,5,6-pentakisphosphate (R10953, EC 2.7.1.151). Catalysed by inositol-polyphosphate multikinase: ipmkb.
D-myo-Inositol 1,4,5-trisphosphate => 1D-myo-Inositol 1,4,5,6-tetrakisphosphate. ATP + D-myo-Inositol 1,4,5-trisphosphate <=> ADP + 1D-myo-Inositol 1,4,5,6-tetrakisphosphate (R05800, EC 2.7.1.151). Catalysed by inositol-polyphosphate multikinase: ipmkb.
1D-myo-Inositol 1,4,5,6-tetrakisphosphate => 1D-myo-Inositol 1,3,4,5,6-pentakisphosphate. ATP + 1D-myo-Inositol 1,4,5,6-tetrakisphosphate <=> ADP + 1D-myo-Inositol 1,3,4,5,6-pentakisphosphate (R05801, EC 2.7.1.151). Catalysed by inositol-polyphosphate multikinase: ipmkb.
1-Phosphatidyl-D-myo-inositol 4,5-bisphosphate => 1-Phosphatidyl-1D-myo-inositol 4-phosphate. 1-Phosphatidyl-D-myo-inositol 4,5-bisphosphate + H2O <=> 1-Phosphatidyl-1D-myo-inositol 4-phosphate + Orthophosphate (R04404, EC 3.1.3.36). Catalysed by inositol polyphosphate 5-phosphatase INPP5B/F: ocrl (106945455), inpp5b (106948817); inositol polyphosphate 5-phosphatase INPP5E: inpp5e (106954294); synaptojanin: synj1 (106934791).
1-Phosphatidyl-1D-myo-inositol 4-phosphate => 1-Phosphatidyl-1D-myo-inositol 3,4-bisphosphate. ATP + 1-Phosphatidyl-1D-myo-inositol 4-phosphate <=> ADP + 1-Phosphatidyl-1D-myo-inositol 3,4-bisphosphate (R05795, EC 2.7.1.154). Catalysed by phosphatidylinositol-4-phosphate 3-kinase: pik3c2b (106936945), 106962227, pik3c2a (106964266); phosphoinositide-3-kinase regulatory subunit alpha/beta/delta: 106935202, 106938218, pik3r3 (106938435), 106941461, pik3r1 (106947213), 106954316.
1-Phosphatidyl-1D-myo-inositol 3,4-bisphosphate => 1-Phosphatidyl-1D-myo-inositol 3-phosphate. D-myo-Inositol 3,4-bisphosphate + H2O <=> 1D-myo-Inositol 3-phosphate + Orthophosphate (R04372, EC 3.1.3.66). Catalysed by inositol polyphosphate-4-phosphatase: inpp4aa, inpp4b, 106958016.
1-Phosphatidyl-1D-myo-inositol 3-phosphate => 1-Phosphatidyl-D-myo-inositol. 1-Phosphatidyl-1D-myo-inositol 3-phosphate + H2O <=> 1-Phosphatidyl-D-myo-inositol + Orthophosphate (R03363, EC 3.1.3.64, 3.1.3.67). Catalysed by myotubularin: mtm1; phosphatidylinositol-3,4,5-trisphosphate 3-phosphatase and dual-specificity protein phosphatase PTEN: 106947673, ptenb (106963907).
1-Phosphatidyl-D-myo-inositol => 1-Phosphatidyl-1D-myo-inositol 3-phosphate. ATP + 1-Phosphatidyl-D-myo-inositol <=> ADP + 1-Phosphatidyl-1D-myo-inositol 3-phosphate (R03362, EC 2.7.1.137, 2.7.1.154). Catalysed by phosphatidylinositol 3-kinase: pik3c3 (106944723); phosphatidylinositol-4-phosphate 3-kinase: pik3c2b, 106962227, pik3c2a; phosphoinositide-3-kinase regulatory subunit alpha/beta/delta: 106935202, 106938218, pik3r3, 106941461, pik3r1, 106954316.
1-Phosphatidyl-1D-myo-inositol 3-phosphate => 1-Phosphatidyl-1D-myo-inositol 3,5-bisphosphate. ATP + 1-Phosphatidyl-1D-myo-inositol 3-phosphate <=> ADP + 1-Phosphatidyl-1D-myo-inositol 3,5-bisphosphate (R05802, EC 2.7.1.150). Catalysed by 1-phosphatidylinositol-3-phosphate 5-kinase: pikfyve (106947604).
1-Phosphatidyl-1D-myo-inositol 3,5-bisphosphate => 1-Phosphatidyl-1D-myo-inositol 5-phosphate. 1-Phosphatidyl-1D-myo-inositol 3,5-bisphosphate + H2O <=> 1-Phosphatidyl-1D-myo-inositol 5-phosphate + Orthophosphate (R10928, EC 3.1.3.95). Catalysed by myotubularin: mtm1; myotubularin-related protein 1/2: mtmr1a (106947033), mtmr2 (106953348); myotubularin-related protein 3/4: mtmr3 (106937499), mtmr4 (106947060); myotubularin-related protein 6/7/8: mtmr7b (106935605), mtmr6 (106944966), mtmr7a (106952872); myotubularin-related protein 14: mtmr14 (106959690).
1-Phosphatidyl-1D-myo-inositol 5-phosphate => 1-Phosphatidyl-D-myo-inositol 4,5-bisphosphate. ATP + 1-Phosphatidyl-1D-myo-inositol 5-phosphate <=> ADP + 1-Phosphatidyl-D-myo-inositol 4,5-bisphosphate (R05803, EC 2.7.1.149). Catalysed by 1-phosphatidylinositol-5-phosphate 4-kinase: 106940042, pip4k2aa (106948856), pip4k2b (106951901), 106961112, pip4k2ca (106963998).
1-Phosphatidyl-D-myo-inositol 4,5-bisphosphate => Phosphatidylinositol-3,4,5-trisphosphate. ATP + 1-Phosphatidyl-D-myo-inositol 4,5-bisphosphate <=> ADP + Phosphatidylinositol-3,4,5-trisphosphate (R04545, EC 2.7.1.153). Catalysed by phosphatidylinositol-4,5-bisphosphate 3-kinase catalytic subunit alpha/beta/delta: 106934590, 106946032, pik3cd (106949471), pik3cb (106956787), 106962003; phosphoinositide-3-kinase regulatory subunit alpha/beta/delta: 106935202, 106938218, pik3r3, 106941461, pik3r1, 106954316.
Phosphatidylinositol-3,4,5-trisphosphate => 1-Phosphatidyl-D-myo-inositol 4,5-bisphosphate. Phosphatidylinositol-3,4,5-trisphosphate + H2O <=> 1-Phosphatidyl-D-myo-inositol 4,5-bisphosphate + Orthophosphate (R04513, EC 3.1.3.67). Catalysed by phosphatidylinositol-3,4,5-trisphosphate 3-phosphatase and dual-specificity protein phosphatase PTEN: 106947673, ptenb.
1-Phosphatidyl-D-myo-inositol 4,5-bisphosphate => 1-Phosphatidyl-1D-myo-inositol 5-phosphate. 1-Phosphatidyl-D-myo-inositol 4,5-bisphosphate + H2O <=> 1-Phosphatidyl-1D-myo-inositol 5-phosphate + Orthophosphate (R08981, EC 3.1.3.78). Catalysed by phosphatidylinositol-4,5-bisphosphate 4-phosphatase: 106944687, pip4p2 (106946254), pip4p1a (106960164).
Phosphatidylinositol-3,4,5-trisphosphate => 1-Phosphatidyl-1D-myo-inositol 3,4-bisphosphate. Phosphatidylinositol-3,4,5-trisphosphate + H2O <=> 1-Phosphatidyl-1D-myo-inositol 3,4-bisphosphate + Orthophosphate (R09827, EC 3.1.3.36, 3.1.3.86). Catalysed by inositol polyphosphate 5-phosphatase INPP5B/F: ocrl, inpp5b; phosphatidylinositol-3,4,5-trisphosphate 5-phosphatase 1: inpp5d (106949594); phosphatidylinositol-3,4,5-trisphosphate 5-phosphatase 2: inppl1a (106939971), inppl1b (106940967); inositol polyphosphate 5-phosphatase INPP5E: inpp5e; synaptojanin: synj1.
1-Phosphatidyl-1D-myo-inositol 3,4-bisphosphate => 1-Phosphatidyl-1D-myo-inositol 4-phosphate. 1-Phosphatidyl-1D-myo-inositol 3,4-bisphosphate + H2O <=> 1-Phosphatidyl-1D-myo-inositol 4-phosphate + Orthophosphate (R06875, EC 3.1.3.64). Catalysed by myotubularin: mtm1.
1-Phosphatidyl-1D-myo-inositol 4-phosphate => 1,2-Diacyl-sn-glycerol + 1D-myo-Inositol 1,4-bisphosphate. 1-Phosphatidyl-1D-myo-inositol 4-phosphate + H2O <=> 1D-myo-Inositol 1,4-bisphosphate + 1,2-Diacyl-sn-glycerol (R10952, EC 3.1.4.11). Catalysed by phosphatidylinositol phospholipase C, gamma-1: 106937578, plcg1; phosphatidylinositol phospholipase C, delta: 106934656, plcd4, 106948888, 106948889, plcd3a, 106960990, 106964748; phosphatidylinositol phospholipase C, beta: plcb1, plcb3, plcb2, plcb4b; phosphatidylinositol phospholipase C, gamma-2: plcg2; phosphatidylinositol phospholipase C, epsilon: 106936294; phosphatidylinositol phospholipase C, zeta: 106959108.
1-Phosphatidyl-1D-myo-inositol 4-phosphate => 1-Phosphatidyl-D-myo-inositol. 1-Phosphatidyl-1D-myo-inositol 4-phosphate + H2O <=> 1-Phosphatidyl-D-myo-inositol + Orthophosphate (R11680, EC 3.1.3.-). Catalysed by phosphatidylinositol 4-phosphatase: 106941407; phosphatidylinositol 4-phosphatase: inpp5f (106951791).
1-Phosphatidyl-D-myo-inositol => 1-Phosphatidyl-1D-myo-inositol 5-phosphate. ATP + 1-Phosphatidyl-D-myo-inositol <=> ADP + 1-Phosphatidyl-1D-myo-inositol 5-phosphate (R10951, EC 2.7.1.150). Catalysed by 1-phosphatidylinositol-3-phosphate 5-kinase: pikfyve.

## Other genes on the map
106936200: calmodulin [K02183]
calml4a (106952190): calmodulin-like protein 4 [K02183]
calm1a (106954010): calmodulin [K02183]
calm2a (106959462): calmodulin [K02183]
calm3a (106963247): calmodulin [K02183]
prkcab (106957043): protein kinase C alpha type isoform X1 [K02677; EC 2.7.11.13]
prkcaa (106957385): protein kinase C alpha type isoform X1 [K02677; EC 2.7.11.13]
106936350: inositol 1,4,5-triphosphate receptor type 1 [K04958]
itpr1 (106950616): inositol 1,4,5-triphosphate receptor type 1 [K04958]
itpr2 (106950914): inositol 1,4,5-triphosphate receptor type 2 [K04959]
itpr3 (106955508): inositol 1,4,5-triphosphate receptor type 3 [K04960]
bpnt2 (106965057): inositol monophosphatase 3 [K15759; EC 3.1.3.7]
106939953: protein kinase C beta type isoform X1 [K19662; EC 2.7.11.13]
prkcbb (106947619): protein kinase C beta type isoform X1 [K19662; EC 2.7.11.13]
prkcg (106938420): protein kinase C gamma type-like isoform X1 [K19663; EC 2.7.11.13]
